Organism: Yoonia tamlensis. Proteins placed by automatic annotation (unreviewed entries).

Other members. Genes: lspA (SAMN04488005_2880, A0A1I6HNB0)

Pathway: lipoprotein biosynthesis (signal peptide cleavage) (protein modification) in Yoonia tamlensis.
